L-valine biosynthesis in Vagococcus fluvialis bH819

Class: Amino-acid biosynthesis. Proteins placed by automatic annotation (unreviewed entries).

Sub-pathway: L-valine from pyruvate
Step 4 of 4: branched-chain-amino-acid transaminase (EC 2.6.1.42). Genes: FM121_00905 (A0A1X8XKY7)
  L-valine + 2-oxoglutarate = 3-methyl-2-oxobutanoate + L-glutamate [RHEA:24813]
  L-isoleucine + 2-oxoglutarate = (S)-3-methyl-2-oxopentanoate + L-glutamate [RHEA:24801]
  L-leucine + 2-oxoglutarate = 4-methyl-2-oxopentanoate + L-glutamate [RHEA:18321]
